Hexose metabolism in Chitinophaga agri

Class: Carbohydrate metabolism. Proteins placed by automatic annotation (unreviewed entries).

Member: aldose 1-epimerase (EC 5.1.3.3). Genes: GWR21_05410 (A0A6B9ZC27), GWR21_18075 (A0A6B9ZH96)
  alpha-D-glucose = beta-D-glucose [RHEA:10264]
